A KEGG organism pathway
Organism: Vagococcus intermedius (Prokaryotes > Bacteria > Bacilli > Vagococcus)
Genes are placed on KEGG's reference pathway by orthology. The organism may not use every step.

## Reactions
- Chloroacetic acid => Glycolate. Chloroacetic acid + H2O <=> Glycolate + Hydrochloric acid (R05287, EC 3.8.1.2). Catalysed by 2-haloacid dehalogenase: OL234_01180.
- trans-3-Chloro-2-propene-1-ol => trans-3-Chloroallyl aldehyde. trans-3-Chloro-2-propene-1-ol + NAD+ <=> trans-3-Chloroallyl aldehyde + NADH + H+ (R05233, EC 1.1.1.1). Catalysed by S-(hydroxymethyl)glutathione dehydrogenase / alcohol dehydrogenase: OL234_06120, OL234_10840; acetaldehyde dehydrogenase / alcohol dehydrogenase: adhE (OL234_00570); alcohol dehydrogenase, propanol-preferring: adhP (OL234_05395).
- cis-3-Chloro-2-propene-1-ol => cis-3-Chloroallyl aldehyde. cis-3-Chloro-2-propene-1-ol + NAD+ <=> cis-3-Chloroallyl aldehyde + NADH + H+ (R05234, EC 1.1.1.1). Catalysed by S-(hydroxymethyl)glutathione dehydrogenase / alcohol dehydrogenase: OL234_06120, OL234_10840; acetaldehyde dehydrogenase / alcohol dehydrogenase: adhE; alcohol dehydrogenase, propanol-preferring: adhP.

The pathway described above: Chloroalkane and chloroalkene degradation - Vagococcus intermedius
KEGG pathway vie00625
Class: Metabolism > Xenobiotics biodegradation and metabolism
